Lipid A biosynthesis in Cellulophaga algicola DSM 14237

Genome GCF_000186265.1 (Bacteroidota); 9 of 9 orthologous groups present.

- LpxA, Acyl-[acyl carrier protein]--UDP-N-acetylglucosamine O-acyltransferase (COG1043; EC 2.3.1.129): CELAL_RS20660 (WP_013552856.1, 261 aa)
- LpxC, UDP-3-O-acyl-N-acetylglucosamine deacetylase (COG0774; EC 3.5.1.108): CELAL_RS20665 (WP_013552857.1, 463 aa)
- LpxD, UDP-3-O-[3-hydroxymyristoyl] glucosamine N-acyltransferase (COG1044; EC 2.3.1.191): CELAL_RS20360 (WP_013552793.1, 331 aa), CELAL_RS20650 (WP_013552854.1, 307 aa), CELAL_RS20670 (WP_013552858.1, 342 aa)
- LpxB, Lipid A disaccharide synthetase (COG0763; EC 2.4.1.182): CELAL_RS04520 (WP_013549729.1, 378 aa)
- LpxK, Tetraacyldisaccharide-1-P 4'-kinase (Lipid A 4'-kinase) (COG1663; EC 2.7.1.130): CELAL_RS11430 (WP_013551068.1, 333 aa)
- KdsA, 3-deoxy-D-manno-octulosonic acid (KDO) 8-phosphate synthase (COG2877; EC 2.5.1.55): CELAL_RS02640 (WP_013549367.1, 273 aa)
- KdsB, CMP-2-keto-3-deoxyoctulosonic acid synthetase (COG1212; EC 2.7.7.38): CELAL_RS14515 (WP_041557747.1, 242 aa)
- KdtA, 3-deoxy-D-manno-octulosonic-acid transferase (COG1519; EC 2.4.99.12;EC 2.4.99.13): CELAL_RS10005 (WP_245529688.1, 393 aa)
- LpxP, Palmitoleoyl-ACP: Kdo2-lipid-IV acyltransferase (COG1560; EC 2.3.1.242): CELAL_RS18925 (WP_013552500.1, 293 aa)
